Pathway: Propanoate metabolism - Dorea longicatena
KEGG pathway dlo00640
Organism: Dorea longicatena (Prokaryotes > Bacteria > Clostridia > Dorea)
The steps and any description are KEGG's general ones. This genome's genes are matched to them by orthology.
Class: Metabolism > Carbohydrate metabolism

[Reactions]
* Oxaloacetate + Propanoyl-CoA <=> 2-Methylcitrate. 2-Methylcitrate + CoA <=> Propanoyl-CoA + Oxaloacetate + H2O (R00931, EC 2.3.3.5). Catalysed by 2-methylcitrate synthase: K5I24_09440.
* Propanoyl phosphate <=> Propanoyl-CoA. Propanoyl-CoA + Orthophosphate <=> Propanoyl phosphate + CoA (R00921, EC 2.3.1.8). Catalysed by phosphate acetyltransferase: pta (K5I24_02030).
* 2-Oxobutanoate <=> Propanoyl-CoA. 2-Oxobutanoate + CoA <=> Propanoyl-CoA + Formate (R06987, EC 2.3.1.54). Catalysed by formate C-acetyltransferase: pflB (K5I24_02300).
* Enzyme N6-(dihydrolipoyl)lysine => Enzyme N6-(lipoyl)lysine. Enzyme N6-(dihydrolipoyl)lysine + NAD+ <=> Enzyme N6-(lipoyl)lysine + NADH + H+ (R07618, EC 1.8.1.4). Catalysed by dihydrolipoyl dehydrogenase: lpdA (K5I24_16745).
* Propanoate <=> Propanoyl-CoA. Acetyl-CoA + Propanoate <=> Acetate + Propanoyl-CoA (R00928, EC 2.8.3.1). Catalysed by propionate CoA-transferase: K5I24_02870.
* Propanoate <=> Propanoyl phosphate. ATP + Propanoate <=> ADP + Propanoyl phosphate (R01353, EC 2.7.2.1). Catalysed by acetate kinase: K5I24_02025.
* Acetyl-CoA => Malonyl-CoA. ATP + Acetyl-CoA + HCO3- <=> ADP + Orthophosphate + Malonyl-CoA (R00742, EC 6.4.1.2). Catalysed by acetyl-CoA carboxylase, biotin carboxylase subunit: K5I24_12440; acetyl-CoA carboxylase biotin carboxyl carrier protein: accB (K5I24_12430).
* Glycerone phosphate => Methylglyoxal. Glycerone phosphate <=> Methylglyoxal + Orthophosphate (R01016, EC 4.2.3.3). Catalysed by methylglyoxal synthase: K5I24_00550, mgsA (K5I24_01540).
* Hydroxyacetone => Propane-1,2-diol. Propane-1,2-diol + NAD+ <=> Hydroxyacetone + NADH + H+ (R10717, EC 1.1.1.6). Catalysed by glycerol dehydrogenase: K5I24_07425.
* Propane-1,2-diol <=> (S)-Lactaldehyde. Propane-1,2-diol + NAD+ <=> (S)-Lactaldehyde + NADH + H+ (R02257, EC 1.1.1.77). Catalysed by lactaldehyde reductase: fucO (K5I24_15025).
* (S)-Lactaldehyde <=> Methylglyoxal. (S)-Lactaldehyde + NAD+ <=> Methylglyoxal + NADH + H+ (R10715, EC 1.1.1.6). Catalysed by glycerol dehydrogenase: K5I24_07425.
* (S)-Lactate <=> Lactoyl-CoA. Lactoyl-CoA + Propanoate <=> (S)-Lactate + Propanoyl-CoA (R01449, EC 2.8.3.1). Catalysed by propionate CoA-transferase: K5I24_02870.
